One subsystem of AGORA2 Mitsuokella jalaludinii ERR1022286, a genome-scale metabolic model of Mitsuokella jalaludinii ERR1022286, version 2.01: 8 reactions and 9 genes.
Reactions are grouped by the subsystem they have in other AGORA2 strains.

1. D-Fructose 1-Phosphate D-Glyceraldehyde-3-Phosphate-Lyase, EC 4.1.2.13
   D-Fructose 1-phosphate ⇌ Dihydroxyacetone phosphate + D-Glyceraldehyde  (cytoplasm)
   Genes: ERR1022286.contigs.RAST.CDS.1651 or ERR1022286.contigs.RAST.CDS.1623
   Rhea 30854; KEGG R02568; MetaNetX MNXR99460

2. Hexokinase (D-Mannose:ATP), EC 2.7.1.1, 2.7.1.7
   ATP + D-Mannose → ADP + H+ + D-Mannose 6-phosphate  (cytoplasm)
   Rhea 11031; KEGG R01326; MetaNetX MNXR95795

3. Mannose-6-Phosphate Isomerase, EC 5.3.1.8
   D-Mannose 6-phosphate ⇌ D-Fructose 6-phosphate  (cytoplasm)
   Genes: ERR1022286.contigs.RAST.CDS.704 or ERR1022286.contigs.RAST.CDS.2107
   KEGG R01819; MetaNetX MNXR101382

4. mannitol-1-phosphate 5-dehydrogenase, EC 1.1.1.17
   D-Mannitol 1-phosphate + NAD+ ⇌ D-Fructose 6-phosphate + H+ + NADH  (cytoplasm)
   Genes: ERR1022286.contigs.RAST.CDS.1105
   MetaNetX MNXR83262

5. sorbitol-6-phosphate dehydrogenase, EC 1.1.1.140
   NAD+ + D-Sorbitol 6-phosphate ⇌ D-Fructose 6-phosphate + H+ + NADH  (cytoplasm)
   Genes: ERR1022286.contigs.RAST.CDS.361
   MetaNetX MNXR84172

6. Phosphomannomutase, EC 5.4.2.8
   D-Mannose 1-phosphate ⇌ D-Mannose 6-phosphate  (cytoplasm)
   Genes: ERR1022286.contigs.RAST.CDS.708
   Rhea 11143; KEGG R01818; MetaNetX MNXR101729

7. Hexokinase (D-Fructose:ATP), EC 2.7.1.1, 2.7.1.4
   ATP + D-Fructose → ADP + D-Fructose 6-phosphate + H+  (cytoplasm)
   KEGG R00867; MetaNetX MNXR100614

8. Alpha-galactosidase (EC 3.2.1.22)
   H2O + mannotriose (beta-1,4) ⇌ D-Galactose + Melibiose  (cytoplasm)
   Genes: ERR1022286.contigs.RAST.CDS.1466 or ERR1022286.contigs.RAST.CDS.434
   MetaNetX MNXR79744

Genes: ERR1022286.contigs.RAST.CDS.1651, ERR1022286.contigs.RAST.CDS.1623, ERR1022286.contigs.RAST.CDS.1105, ERR1022286.contigs.RAST.CDS.704, ERR1022286.contigs.RAST.CDS.2107, ERR1022286.contigs.RAST.CDS.1466, ERR1022286.contigs.RAST.CDS.434, ERR1022286.contigs.RAST.CDS.708, ERR1022286.contigs.RAST.CDS.361

Subsystem: Fructose and mannose metabolism